Tslp
Organism: Rattus norvegicus (translated from human by orthology)
Identifier: A0A0G2JUJ3

Regulation collected from pathway and interaction resources:
1. Signalling regulators without a cited paper, each activates Tslp: Cd40lg, Il4 [Wang]
2. Signalling regulators without a cited paper, each inhibits Tslp: Tnfsf4 [Wang]
3. Jun (Transcription factor Jun) induces transcription of Tslp [NTNU.Curated; PMID 20656951, 21148792]
4. Bcl11b induces transcription of Tslp [ExTRI, NTNU.Curated; PMID 23284675]
5. Nfkb1 induces transcription of Tslp [TRRUST, DoRothEA confidence D; PMID 22270071]
6. Rela induces transcription of Tslp [TRRUST, DoRothEA confidence D; PMID 22270071]
7. Binding partners, no direction known: App [HINT, InnateDB; PMID 21244100, 21832049]; Ikbkg [InnateDB, Lit-BM-17; PMID 20098747]